Selenocysteinyl-tRNA(Sec) biosynthesis in Neomoorella humiferrea

Class: Aminoacyl-tRNA biosynthesis. Proteins placed by automatic annotation (unreviewed entries).

Sub-pathway: L-seryl-tRNA(Sec) from L-serine and tRNA(Sec)
Step 1 of 1: serine--tRNA ligase (EC 6.1.1.11). Genes: serS (MOHU_09510, A0A2T0AU00)
  tRNA(Sec) + L-serine + ATP = L-seryl-tRNA(Sec) + AMP + diphosphate + H(+) [RHEA:42580]
  tRNA(Ser) + L-serine + ATP = L-seryl-tRNA(Ser) + AMP + diphosphate + H(+) [RHEA:12292]

Sub-pathway: selenocysteinyl-tRNA(Sec) from L-seryl-tRNA(Sec) (bacterial route)
Step 1 of 1: L-seryl-tRNA(Sec) selenium transferase (EC 2.9.1.1). Genes: selA (MOHU_13300, A0A2T0AS90)
  L-seryl-tRNA(Sec) + selenophosphate + H(+) = L-selenocysteinyl-tRNA(Sec) + phosphate [RHEA:22728]
